A KEGG organism pathway
Organism: Actinomadura graeca (Prokaryotes > Bacteria > Actinomycetota > Actinomadura)
Derived from the reference map by orthology, which does not show that the pathway is active here.
Only part of this genome's gene assignments is listed here.

## Reactions
  Chorismate <=> Isochorismate (R01717, EC 5.4.4.2). Catalysed by menaquinone-specific isochorismate synthase: AGRA3207_000133.
  Isochorismate => 2-Succinyl-5-enolpyruvyl-6-hydroxy-3-cyclohexene-1-carboxylate. Isochorismate + 2-Oxoglutarate <=> 2-Succinyl-5-enolpyruvyl-6-hydroxy-3-cyclohexene-1-carboxylate + CO2 (R08165, EC 2.2.1.9). Catalysed by 2-succinyl-5-enolpyruvyl-6-hydroxy-3-cyclohexene-1-carboxylate synthase: menD (AGRA3207_000128).
  2-Methoxy-6-all-trans-polyprenyl-1,4-benzoquinol => 5-Methoxy-2-methyl-3-(all-trans-polyprenyl)benzene-1,4-diol. S-Adenosyl-L-methionine + 2-Methoxy-6-all-trans-polyprenyl-1,4-benzoquinol <=> S-Adenosyl-L-homocysteine + 5-Methoxy-2-methyl-3-(all-trans-polyprenyl)benzene-1,4-diol (R09737, EC 2.1.1.201). Catalysed by demethylmenaquinone methyltransferase / 2-methoxy-6-polyprenyl-1,4-benzoquinol methylase: AGRA3207_004732.
  Demethylmenaquinol => Menaquinol. Demethylmenaquinol + S-Adenosyl-L-methionine <=> Menaquinol + S-Adenosyl-L-homocysteine (R09736, EC 2.1.1.163). Catalysed by demethylmenaquinone methyltransferase / 2-methoxy-6-polyprenyl-1,4-benzoquinol methylase: AGRA3207_004732.
  3-(4-Hydroxyphenyl)pyruvate => Homogentisate. 3-(4-Hydroxyphenyl)pyruvate + Oxygen <=> Homogentisate + CO2 (R02521, EC 1.13.11.27). Catalysed by 4-hydroxyphenylpyruvate dioxygenase: hppD (AGRA3207_005746).
  2-Polyprenyl-6-methoxy-1,4-benzoquinone + S-Adenosyl-L-methionine <=> 2-Polyprenyl-3-methyl-6-methoxy-1,4-benzoquinone + S-Adenosyl-L-homocysteine (R08774). Catalysed by demethylmenaquinone methyltransferase / 2-methoxy-6-polyprenyl-1,4-benzoquinol methylase: AGRA3207_004732.

Name of this pathway: Ubiquinone and other terpenoid-quinone biosynthesis - Actinomadura graeca
KEGG pathway agra00130
Class: Metabolism > Metabolism of cofactors and vitamins
